Xylan Metabolism in Amphibacillus marinus CGMCC 1 10434
Subsystem of EMBL GEMs Amphibacillus marinus CGMCC 1 10434, a genome-scale metabolic model of Amphibacillus marinus CGMCC 1 10434. It holds 6 reactions and 4 genes.
The model file names no subsystems; reactions are grouped by the subsystem or pathway that their identifiers have in BiGG, VMH, KEGG or MetaCyc, so a group may be only a fragment of its pathway.

1. Alpha-glucuronidase, de-branching xylan
   H2O + Xylan (4 backbone units, 1 glcur side chain) <=> D-Glucuronate + Xylotetraose  (cytosol)
   Genes: WP_091495384.1

2. Exo-xylosidase
   3 H2O + Xylotetraose <=> 4 D-Xylose  (cytosol)
   Genes: WP_091493573.1 or WP_091500418.1

3. Exo-xylosidase
   2 H2O + Xylotriose <=> 3 D-Xylose  (cytosol)
   Genes: WP_091493573.1 or WP_091500418.1

4. Exo-xylosidase
   H2O + Xylobiose <=> 2 D-Xylose  (cytosol)
   Genes: WP_091493573.1 or WP_091500418.1

5. Xylanase (endo-acting) (extracellular)
   H2O + Xylan (12 backbone units, 3 glcur side chain) => Xylan (4 backbone units, 1 glcur side chain) + Xylan (8 backbone units, 2 glcur side chain)  (extracellular space)
   Genes: WP_091494789.1

6. Xylanase (endo-acting) (extracellular)
   H2O + Xylan (8 backbone units, 2 glcur side chain) => 2 Xylan (4 backbone units, 1 glcur side chain)  (extracellular space)
   Genes: WP_091494789.1